NAD(+) biosynthesis in Flavobacterium sufflavum

Class: Cofactor biosynthesis. Proteins placed by automatic annotation (unreviewed entries).

Sub-pathway: iminoaspartate from L-aspartate (oxidase route)
Step 1 of 1: L-aspartate oxidase (EC 1.4.3.16). Genes: nadB (EOD40_07880, A0A3S2UKV0)
  L-aspartate + O2 = iminosuccinate + H2O2 [RHEA:25876]

Sub-pathway: quinolinate from L-kynurenine
Step 1 of 3: kynurenine 3-monooxygenase (EC 1.14.13.9). Genes: kmo (EOD40_15010, A0A437KNT3)
  L-kynurenine + NADPH + O2 + H(+) = 3-hydroxy-L-kynurenine + NADP(+) + H2O [RHEA:20545]
Step 2 of 3: kynureninase (EC 3.7.1.3). Genes: kynU (EOD40_15000, A0A437KNV4)
  3-hydroxy-L-kynurenine + H2O = 3-hydroxyanthranilate + L-alanine + H(+) [RHEA:25143]
  L-kynurenine + H2O = anthranilate + L-alanine + H(+) [RHEA:16813]
Step 3 of 3: 3-hydroxyanthranilate 3,4-dioxygenase (EC 1.13.11.6). Genes: nbaC (EOD40_02925, A0A437KZX4)
  3-hydroxyanthranilate + O2 = (2Z,4Z)-2-amino-3-carboxymuconate 6-semialdehyde [RHEA:17953]

Sub-pathway: quinolinate from iminoaspartate
Step 1 of 1: quinolinate synthase (EC 2.5.1.72). Genes: nadA (EOD40_07875, A0A3S2V5R8)
  iminosuccinate + dihydroxyacetone phosphate = quinolinate + phosphate + 2 H2O + H(+) [RHEA:25888]

Sub-pathway: nicotinate D-ribonucleotide from quinolinate
Step 1 of 1: nicotinate-nucleotide diphosphorylase (carboxylating) (EC 2.4.2.19). Genes: nadC (EOD40_14215, A0A3S2U357)
  nicotinate beta-D-ribonucleotide + CO2 + diphosphate = quinolinate + 5-phospho-alpha-D-ribose 1-diphosphate + 2 H(+) [RHEA:12733]

Sub-pathway: deamido-NAD(+) from nicotinate D-ribonucleotide
Step 1 of 1: nicotinate-nucleotide adenylyltransferase (EC 2.7.7.18). Genes: nadD (EOD40_03075, A0A3S2U4X1)
  nicotinate beta-D-ribonucleotide + ATP + H(+) = deamido-NAD(+) + diphosphate [RHEA:22860]

Sub-pathway: NAD(+) from deamido-NAD(+) (ammonia route)
Step 1 of 1: NAD(+) synthase (EC 6.3.1.5). Genes: nadE (EOD40_05475, A0A3S2XL52)
  deamido-NAD(+) + NH4(+) + ATP = AMP + diphosphate + NAD(+) + H(+) [RHEA:21188]
